Inositol phosphate metabolism - Vibrio sp. EJY3
KEGG pathway vej00562
Organism: Vibrio sp. EJY3 (Prokaryotes > Bacteria > other Gammaproteobacteria > Vibrio)
Derived from the reference map by orthology, which does not show that the pathway is active here.
Class: Metabolism > Carbohydrate metabolism

Reactions:
- 1D-myo-Inositol 3-phosphate => myo-Inositol. 1D-myo-Inositol 3-phosphate + H2O <=> myo-Inositol + Orthophosphate (R01187, EC 3.1.3.25). Catalysed by myo-inositol-1(or 4)-monophosphatase: VEJY3_02710.
- Inositol 1-phosphate => myo-Inositol. Inositol 1-phosphate + H2O <=> myo-Inositol + Orthophosphate (R01185, EC 3.1.3.25). Catalysed by myo-inositol-1(or 4)-monophosphatase: VEJY3_02710.
- myo-Inositol <=> 2,4,6/3,5-Pentahydroxycyclohexanone. myo-Inositol + NAD+ <=> 2,4,6/3,5-Pentahydroxycyclohexanone + NADH + H+ (R01183, EC 1.1.1.18). Catalysed by myo-inositol 2-dehydrogenase / D-chiro-inositol 1-dehydrogenase: VEJY3_08590, VEJY3_08675, VEJY3_21336.
- 2,4,6/3,5-Pentahydroxycyclohexanone <=> 3D-3,5/4-Trihydroxycyclohexane-1,2-dione. 2,4,6/3,5-Pentahydroxycyclohexanone <=> 3D-3,5/4-Trihydroxycyclohexane-1,2-dione + H2O (R02782, EC 4.2.1.44). Catalysed by inosose dehydratase: VEJY3_08680, VEJY3_21341.
- 3D-3,5/4-Trihydroxycyclohexane-1,2-dione => 5-Deoxy-D-glucuronate. 3D-3,5/4-Trihydroxycyclohexane-1,2-dione + H2O <=> 5-Deoxy-D-glucuronate (R08603, EC 3.7.1.22). Catalysed by 3D-(3,5/4)-trihydroxycyclohexane-1,2-dione acylhydrolase (decyclizing): VEJY3_08625.
- 5-Deoxy-D-glucuronate <=> 2-Deoxy-5-keto-D-gluconic acid (R08503, EC 5.3.1.30). Catalysed by 5-deoxy-glucuronate isomerase: VEJY3_08585.
- 2-Deoxy-5-keto-D-gluconic acid => 2-Deoxy-5-keto-D-gluconic acid 6-phosphate. 2-Deoxy-5-keto-D-gluconic acid + ATP <=> 2-Deoxy-5-keto-D-gluconic acid 6-phosphate + ADP (R05661, EC 2.7.1.92). Catalysed by 5-dehydro-2-deoxygluconokinase: VEJY3_08615, VEJY3_08630.
- 2-Deoxy-5-keto-D-gluconic acid 6-phosphate => Glycerone phosphate + 3-Oxopropanoate. 2-Deoxy-5-keto-D-gluconic acid 6-phosphate <=> 3-Oxopropanoate + Glycerone phosphate (R05378, EC 4.1.2.29). Catalysed by 6-phospho-5-dehydro-2-deoxy-D-gluconate aldolase: VEJY3_09325.
- 3-Oxopropanoate => Acetyl-CoA. 3-Oxopropanoate + CoA + NAD+ <=> Acetyl-CoA + CO2 + NADH + H+ (R00705, EC 1.2.1.18, 1.2.1.27). Catalysed by malonate-semialdehyde dehydrogenase (acetylating) / methylmalonate-semialdehyde dehydrogenase: VEJY3_08560, VEJY3_18556, VEJY3_20611, VEJY3_23906.
- 3-Oxopropanoate => Acetyl-CoA. 3-Oxopropanoate + CoA + NADP+ <=> Acetyl-CoA + CO2 + NADPH + H+ (R00706, EC 1.2.1.18). Catalysed by malonate-semialdehyde dehydrogenase (acetylating) / methylmalonate-semialdehyde dehydrogenase: VEJY3_08560, VEJY3_18556, VEJY3_20611, VEJY3_23906.
- Glycerone phosphate => D-Glyceraldehyde 3-phosphate. D-Glyceraldehyde 3-phosphate <=> Glycerone phosphate (R01015, EC 5.3.1.1). Catalysed by triosephosphate isomerase (TIM): tpiA (VEJY3_01195).
- myo-Inositol 4-phosphate => myo-Inositol. myo-Inositol 4-phosphate + H2O <=> myo-Inositol + Orthophosphate (R01186, EC 3.1.3.25). Catalysed by myo-inositol-1(or 4)-monophosphatase: VEJY3_02710.
- 1D-chiro-Inositol <=> 1-Keto-D-chiro-inositol. 1D-chiro-Inositol + NAD+ <=> 1-Keto-D-chiro-inositol + NADH + H+ (R09951, EC 1.1.1.369). Catalysed by myo-inositol 2-dehydrogenase / D-chiro-inositol 1-dehydrogenase: VEJY3_08590, VEJY3_08675, VEJY3_21336.
- 1-Keto-D-chiro-inositol <=> 2,4,6/3,5-Pentahydroxycyclohexanone (R09952, EC 5.3.99.11). Catalysed by 2-keto-myo-inositol isomerase: VEJY3_08685.
